# Predicted complex ASC1-RPL4B-RPS0A-RPS14A and others
Organism: Saccharomyces cerevisiae S288C
Complex Portal accession: CPX-27626

Components:
RPS3 (Small ribosomal subunit protein uS3, UniProt P05750)
RPS9B (Small ribosomal subunit protein uS4B, UniProt P05755)
RPS14A (Small ribosomal subunit protein uS11A, UniProt P06367)
RPS19B (Small ribosomal subunit protein eS19B, UniProt P07281)
RPS1B (Small ribosomal subunit protein eS1B, UniProt P23248)
RPS2 (Small ribosomal subunit protein uS5, UniProt P25443)
RPS5 (Small ribosomal subunit protein uS7, UniProt P26783)
RPS0A (Small ribosomal subunit protein uS2A, UniProt P32905)
RPS1A (Small ribosomal subunit protein eS1A, UniProt P33442)
YCR087C-A (UPF0743 protein YCR087C-A, UniProt P37263)
ASC1 (Small ribosomal subunit protein RACK1, UniProt P38011)
RPS20 (Small ribosomal subunit protein uS10, UniProt P38701)
RPS29A (Small ribosomal subunit protein uS14A, UniProt P41057)
RPL4B (Large ribosomal subunit protein uL4B, UniProt P49626)
RPS21B (Small ribosomal subunit protein eS21B, UniProt Q3E754)
RPS25A (Small ribosomal subunit protein eS25A, UniProt Q3E792)

Evidence: machine learning method evidence used in automatic assertion (ECO:0008004)